Other types of O-glycan biosynthesis - Streptomyces albidoflavus
KEGG pathway salb00514
Organism: Streptomyces albidoflavus (Prokaryotes > Bacteria > Actinomycetota > Streptomyces)
Projected from a reference pathway through KEGG orthologs, so not all of it need apply to this organism.
Class: Metabolism > Glycan biosynthesis and metabolism

Reactions
* Dolichyl phosphate D-mannose + [Protein]-L-serine <=> Dolichyl phosphate + G13027 (R07620, EC 2.4.1.109). Catalysed by dolichyl-phosphate-mannose-protein mannosyltransferase: XNR_2092.
